CDP-diacylglycerol biosynthesis in Corynebacterium durum F0235

Class: Phospholipid metabolism. Proteins placed by automatic annotation (unreviewed entries).

Sub-pathway: CDP-diacylglycerol from sn-glycerol 3-phosphate
Step 3 of 3: phosphatidate cytidylyltransferase (EC 2.7.7.41). Genes: HMPREF9997_01499 (L1MH82)
  a 1,2-diacyl-sn-glycero-3-phosphate + CTP + H(+) = a CDP-1,2-diacyl-sn-glycerol + diphosphate [RHEA:16229]
